Organism: Sphingomonas rubra. Proteins placed by automatic annotation (unreviewed entries).

Sub-pathway: L-cysteine from L-serine
Step 2 of 2: cysteine synthase (EC 2.5.1.47). Genes: SAMN04488241_107116 (A0A1I5T847)
  O-acetyl-L-serine + hydrogen sulfide = L-cysteine + acetate [RHEA:14829]

Pathway: L-cysteine biosynthesis (amino-acid biosynthesis) in Sphingomonas rubra.
